Inorganic anion exchange by SLC26 transporters

Organism: Bos taurus
Source: Reactome R-BTA-427601

Inferred computationally, by protein orthology, from the curated human pathway; names of forms and residue numbers follow that pathway's proteins.

Part of: SLC-mediated transport of inorganic anions

References, PMID: 18400693, 12759755

Steps (the source gives no order):

1. SLC26A4 exports I- to follicular lumen
Inputs: I- [cytosol] + Cl- [extracellular region]
Outputs: Cl- [cytosol] + I- [extracellular region]
Catalyst: SLC26A4 [plasma membrane], iodide transmembrane transporter activity
Where:
  I- = iodide
References, PMID: 16914891, 15155570, 34345941, 24051746
Follows, from another pathway: Na+/I- cotransport (influx) by the Na+/I- symporter (in SLC-mediated transport of inorganic anions)

2. SLC26A1,2 cotransport SO4(2-), anion from extracellular region to cytosol
Inputs: SLC26A1,2 cargo [cytosol] + SO4(2-) [extracellular region]
Outputs: SO4(2-) [cytosol] + SLC26A1,2 cargo [extracellular region]
Catalyst: SLC26A1,2 [plasma membrane], sulfate transmembrane transporter activity
Where:
  SLC26A1,2 cargo = any of Cl-, HCO3-, oxalate, thiosulfate
  HCO3- = hydrogencarbonate
  SO4(2-) = sulfate
  SLC26A1,2 = any of SLC26A1, SLC26A2
References, PMID: 11241838, 23506885, 8300633, 12759755, 7923357, 12713736
Follows, from another pathway: Na+-driven Cl-/HCO3- exchanger transport (in Bicarbonate transporters)
Leads on, in another pathway, to: Activation of inorganic sulfate forms APS (in Transport and metabolism of PAPS); Na+-driven Cl-/HCO3- exchanger transport (in Bicarbonate transporters)

3. SLC26A3,6 exchange Cl- for HCO3-
Inputs: HCO3- [cytosol] + Cl- [extracellular region]
Outputs: Cl- [cytosol] + HCO3- [extracellular region]
Catalyst: SLC26A3,6 [plasma membrane], solute:inorganic anion antiporter activity
Where:
  SLC26A3,6 = any of SLC26A3, SLC26A6
References, PMID: 8896562, 7683425, 11247665, 11834742
Follows, from another pathway: Na+-driven Cl-/HCO3- exchanger transport (in Bicarbonate transporters)
Leads on, in another pathway, to: Na+-driven Cl-/HCO3- exchanger transport (in Bicarbonate transporters)

4. SLC26A11 transports SO4(2-) from extracellular region to cytosol
Inputs: SO4(2-) [extracellular region]
Outputs: SO4(2-) [cytosol]
Catalyst: SLC26A11 [plasma membrane], sulfate transmembrane transporter activity
References, PMID: 12626430

5. Group 3 - Selective Cl- transport
Inputs: Cl- [extracellular region]
Outputs: Cl- [cytosol]
Catalyst: SLC26 chloride transporters [plasma membrane], chloride channel activity
Where:
  SLC26 chloride transporters = any of SLC26A7, SLC26A9
References, PMID: 11829495, 15591059, 11834742, 17673510

Participating genes (8): SLC26A1, SLC26A11, SLC26A2, SLC26A3, SLC26A4, SLC26A6, SLC26A7, SLC26A9